Pathway: Valine, leucine and isoleucine degradation - Deinococcus actinosclerus
KEGG pathway dab00280
Organism: Deinococcus actinosclerus (Prokaryotes > Bacteria > Deinococcota > Deinococcus)
Genes are placed on KEGG's reference pathway by orthology. The organism may not use every step.
Class: Metabolism > Amino acid metabolism

[Leucine degradation, leucine => acetoacetate + acetyl-CoA (module M00036, partly present)]
1. L-Leucine <=> 4-Methyl-2-oxopentanoate. L-Leucine + 2-Oxoglutarate <=> 4-Methyl-2-oxopentanoate + L-Glutamate (R01090, EC 2.6.1.42). Catalysed by branched-chain amino acid aminotransferase: AUC44_11405.
2. 4-Methyl-2-oxopentanoate + Enzyme N6-(lipoyl)lysine => [Dihydrolipoyllysine-residue (2-methylpropanoyl)transferase] S-(3-methylbutanoyl)dihydrolipoyllysine. 4-Methyl-2-oxopentanoate + Thiamin diphosphate <=> 3-Methyl-1-hydroxybutyl-ThPP + CO2 (R07601, EC 1.2.4.4). Catalysed by 2-oxoisovalerate dehydrogenase E1 component subunit alpha: AUC44_15880; 2-oxoisovalerate dehydrogenase E1 component subunit beta: AUC44_15875. Then: 3-Methyl-1-hydroxybutyl-ThPP + Enzyme N6-(lipoyl)lysine <=> [Dihydrolipoyllysine-residue (2-methylpropanoyl)transferase] S-(3-methylbutanoyl)dihydrolipoyllysine + Thiamin diphosphate (R07602, EC 1.2.4.4). Catalysed by 2-oxoisovalerate dehydrogenase E1 component subunit alpha: AUC44_15880; 2-oxoisovalerate dehydrogenase E1 component subunit beta: AUC44_15875.
3. [Dihydrolipoyllysine-residue (2-methylpropanoyl)transferase] S-(3-methylbutanoyl)dihydrolipoyllysine => 3-Methylbutanoyl-CoA + Enzyme N6-(dihydrolipoyl)lysine. 3-Methylbutanoyl-CoA + Enzyme N6-(dihydrolipoyl)lysine <=> CoA + [Dihydrolipoyllysine-residue (2-methylpropanoyl)transferase] S-(3-methylbutanoyl)dihydrolipoyllysine (R04097, EC 2.3.1.168). Catalysed by 2-oxoisovalerate dehydrogenase E2 component (dihydrolipoyl transacylase): AUC44_15865.
4. Enzyme N6-(dihydrolipoyl)lysine => Enzyme N6-(lipoyl)lysine. Enzyme N6-(dihydrolipoyl)lysine + NAD+ <=> Enzyme N6-(lipoyl)lysine + NADH + H+ (R07618, EC 1.8.1.4). Catalysed by dihydrolipoyl dehydrogenase: AUC44_14960, AUC44_15135.
5. From the product of step 3: 3-Methylbutanoyl-CoA => 3-Methylcrotonyl-CoA. 3-Methylbutanoyl-CoA + FAD <=> 3-Methylcrotonyl-CoA + FADH2 (R04095, EC 1.3.8.7). Catalysed by acyl-CoA dehydrogenase: AUC44_06855.
6. 3-Methylcrotonyl-CoA => 3-Methylglutaconyl-CoA. ATP + 3-Methylcrotonyl-CoA + HCO3- <=> ADP + Orthophosphate + 3-Methylglutaconyl-CoA (R04138, EC 6.4.1.4). Catalysed by 3-methylcrotonyl-CoA carboxylase beta subunit: AUC44_10395.
7. 3-Methylglutaconyl-CoA <=> (S)-3-Hydroxy-3-methylglutaryl-CoA. Reaction R02085. No gene is listed for this step.
8. (S)-3-Hydroxy-3-methylglutaryl-CoA => Acetoacetate. Reaction R01360. No gene is listed for this step.

[Propanoyl-CoA metabolism, propanoyl-CoA => succinyl-CoA (module M00741, partly present)]
1. Propanoyl-CoA => (S)-Methylmalonyl-CoA. Reaction R01859. No gene is listed for this step.
2. (S)-Methylmalonyl-CoA <=> (R)-Methylmalonyl-CoA. (R)-Methylmalonyl-CoA <=> (S)-Methylmalonyl-CoA (R02765, EC 5.1.99.1). Catalysed by methylmalonyl-CoA/ethylmalonyl-CoA epimerase: AUC44_06470.
3. (R)-Methylmalonyl-CoA <=> Succinyl-CoA (R00833, EC 5.4.99.2). Catalysed by methylmalonyl-CoA mutase: AUC44_10625; methylmalonyl-CoA mutase, N-terminal domain: AUC44_06930; methylmalonyl-CoA mutase, C-terminal domain: AUC44_11810.

[Further reactions]
- L-Leucine <=> 4-Methyl-2-oxopentanoate. L-Leucine + H2O + NAD+ <=> 4-Methyl-2-oxopentanoate + Ammonia + NADH + H+ (R01088, EC 1.4.1.9). Catalysed by leucine dehydrogenase: AUC44_00140.
- 3-Methyl-2-oxobutanoic acid + Thiamin diphosphate => 2-Methyl-1-hydroxypropyl-ThPP. 3-Methyl-2-oxobutanoic acid + Thiamin diphosphate <=> 2-Methyl-1-hydroxypropyl-ThPP + CO2 (R07599, EC 1.2.4.4). Catalysed by 2-oxoisovalerate dehydrogenase E1 component subunit alpha: AUC44_15880; 2-oxoisovalerate dehydrogenase E1 component subunit beta: AUC44_15875.
- 2-Methyl-1-hydroxypropyl-ThPP + Enzyme N6-(lipoyl)lysine <=> [Dihydrolipoyllysine-residue (2-methylpropanoyl)transferase] S-(2-methylpropanoyl)dihydrolipoyllysine + Thiamin diphosphate (R07600, EC 1.2.4.4). Catalysed by 2-oxoisovalerate dehydrogenase E1 component subunit alpha: AUC44_15880; 2-oxoisovalerate dehydrogenase E1 component subunit beta: AUC44_15875.
- (S)-3-Methyl-2-oxopentanoic acid + Thiamin diphosphate => 2-Methyl-1-hydroxybutyl-ThPP. (S)-3-Methyl-2-oxopentanoic acid + Thiamin diphosphate <=> 2-Methyl-1-hydroxybutyl-ThPP + CO2 (R07603, EC 1.2.4.4). Catalysed by 2-oxoisovalerate dehydrogenase E1 component subunit alpha: AUC44_15880; 2-oxoisovalerate dehydrogenase E1 component subunit beta: AUC44_15875.
- Enzyme N6-(lipoyl)lysine + 2-Methyl-1-hydroxybutyl-ThPP => [Dihydrolipoyllysine-residue (2-methylpropanoyl)transferase] S-(2-methylbutanoyl)dihydrolipoyllysine + Thiamin diphosphate. 2-Methyl-1-hydroxybutyl-ThPP + Enzyme N6-(lipoyl)lysine <=> [Dihydrolipoyllysine-residue (2-methylpropanoyl)transferase] S-(2-methylbutanoyl)dihydrolipoyllysine + Thiamin diphosphate (R07604, EC 1.2.4.4). Catalysed by 2-oxoisovalerate dehydrogenase E1 component subunit alpha: AUC44_15880; 2-oxoisovalerate dehydrogenase E1 component subunit beta: AUC44_15875.
- [Dihydrolipoyllysine-residue (2-methylpropanoyl)transferase] S-(2-methylbutanoyl)dihydrolipoyllysine => (S)-2-Methylbutanoyl-CoA + Enzyme N6-(dihydrolipoyl)lysine. (S)-2-Methylbutanoyl-CoA + Enzyme N6-(dihydrolipoyl)lysine <=> CoA + [Dihydrolipoyllysine-residue (2-methylpropanoyl)transferase] S-(2-methylbutanoyl)dihydrolipoyllysine (R03174, EC 2.3.1.168). Catalysed by 2-oxoisovalerate dehydrogenase E2 component (dihydrolipoyl transacylase): AUC44_15865.
- (S)-2-Methylbutanoyl-CoA => 2-Methylbut-2-enoyl-CoA. (S)-2-Methylbutanoyl-CoA + Acceptor <=> 2-Methylbut-2-enoyl-CoA + Reduced acceptor (R03172, EC 1.3.8.7). Catalysed by acyl-CoA dehydrogenase: AUC44_06855.
- 2-Methylacetoacetyl-CoA => Propanoyl-CoA + Acetyl-CoA. Propanoyl-CoA + Acetyl-CoA <=> CoA + 2-Methylacetoacetyl-CoA (R00927, EC 2.3.1.16). Catalysed by acetyl-CoA acyltransferase: AUC44_10080, AUC44_11230.
- Acetyl-CoA <=> Acetoacetyl-CoA. 2 Acetyl-CoA <=> CoA + Acetoacetyl-CoA (R00238, EC 2.3.1.16, 2.3.1.9). Catalysed by acetyl-CoA C-acetyltransferase: AUC44_10080, AUC44_04045, AUC44_09365; acetyl-CoA acyltransferase: AUC44_10080, AUC44_11230.
- [Dihydrolipoyllysine-residue (2-methylpropanoyl)transferase] S-(2-methylpropanoyl)dihydrolipoyllysine => 2-Methylpropanoyl-CoA + Enzyme N6-(dihydrolipoyl)lysine. 2-Methylpropanoyl-CoA + Enzyme N6-(dihydrolipoyl)lysine <=> CoA + [Dihydrolipoyllysine-residue (2-methylpropanoyl)transferase] S-(2-methylpropanoyl)dihydrolipoyllysine (R02662, EC 2.3.1.168). Catalysed by 2-oxoisovalerate dehydrogenase E2 component (dihydrolipoyl transacylase): AUC44_15865.
- 2-Methylpropanoyl-CoA => 2-Methylprop-2-enoyl-CoA. 2-Methylpropanoyl-CoA + Acceptor <=> 2-Methylprop-2-enoyl-CoA + Reduced acceptor (R02661, EC 1.3.8.7). Catalysed by acyl-CoA dehydrogenase: AUC44_06855.
- (S)-3-Hydroxyisobutyrate <=> (S)-Methylmalonate semialdehyde. (S)-3-Hydroxyisobutyrate + NAD+ <=> (S)-Methylmalonate semialdehyde + NADH + H+ (R05066, EC 1.1.1.31). Catalysed by 3-hydroxyisobutyrate dehydrogenase: AUC44_07015.
- (S)-Methylmalonate semialdehyde => Methylmalonate. (S)-Methylmalonate semialdehyde + NAD+ + H2O <=> Methylmalonate + NADH + H+ (R03869, EC 1.2.1.3). Catalysed by aldehyde dehydrogenase (NAD+): AUC44_14275.
- Acetoacetate <=> Acetoacetyl-CoA. Succinyl-CoA + Acetoacetate <=> Succinate + Acetoacetyl-CoA (R00410, EC 2.8.3.5). Catalysed by 3-oxoacid CoA-transferase subunit A: AUC44_10435; 3-oxoacid CoA-transferase subunit B: AUC44_10410.
- L-Valine <=> 3-Methyl-2-oxobutanoic acid. L-Valine + 2-Oxoglutarate <=> 3-Methyl-2-oxobutanoic acid + L-Glutamate (R01214, EC 2.6.1.42). Catalysed by branched-chain amino acid aminotransferase: AUC44_11405.
- L-Valine <=> 3-Methyl-2-oxobutanoic acid. L-Valine + H2O + NAD+ <=> 3-Methyl-2-oxobutanoic acid + Ammonia + NADH + H+ (R01434, EC 1.4.1.9). Catalysed by leucine dehydrogenase: AUC44_00140.
- L-Isoleucine <=> (S)-3-Methyl-2-oxopentanoic acid. L-Isoleucine + 2-Oxoglutarate <=> (S)-3-Methyl-2-oxopentanoic acid + L-Glutamate (R02199, EC 2.6.1.42). Catalysed by branched-chain amino acid aminotransferase: AUC44_11405.
